Organism: Algoriphagus hitonicola. Proteins placed by automatic annotation (unreviewed entries).

Sub-pathway: L-isoleucine from 2-oxobutanoate
Step 1 of 4: acetolactate synthase (EC 2.2.1.6). Genes: SAMN04487988_109152 (A0A1I2VDK3), SAMN04487988_109151 (A0A1I2VIP9)
  2 pyruvate + H(+) = (2S)-2-acetolactate + CO2 [RHEA:25249]
Step 3 of 4: dihydroxy-acid dehydratase (EC 4.2.1.9). Genes: ilvD (SAMN04487988_109153, A0A1I2VE18)
  (2R,3R)-2,3-dihydroxy-3-methylpentanoate = (S)-3-methyl-2-oxopentanoate + H2O [RHEA:27694]
  (2R)-2,3-dihydroxy-3-methylbutanoate = 3-methyl-2-oxobutanoate + H2O [RHEA:24809]
Step 4 of 4: branched-chain-amino-acid transaminase (EC 2.6.1.42). Genes: SAMN04487988_106108 (A0A1I2TMD2)
  L-isoleucine + 2-oxoglutarate = (S)-3-methyl-2-oxopentanoate + L-glutamate [RHEA:24801]
  L-valine + 2-oxoglutarate = 3-methyl-2-oxobutanoate + L-glutamate [RHEA:24813]
  L-leucine + 2-oxoglutarate = 4-methyl-2-oxopentanoate + L-glutamate [RHEA:18321]

Not placed at a step:
Other members. Genes: SAMN04487988_109150 (A0A1I2VE39)

Pathway: L-isoleucine biosynthesis (amino-acid biosynthesis) in Algoriphagus hitonicola.
